A KEGG organism pathway
Organism: Sphingobium phenoxybenzoativorans (Prokaryotes > Bacteria > Alphaproteobacteria > Sphingobium)
The steps and any description are KEGG's general ones. This genome's genes are matched to them by orthology.
Only part of this genome's gene assignments is listed here.

## Reactions
* 1-Hydroxymethylnaphthalene => 1-Naphthaldehyde. 1-Hydroxymethylnaphthalene + NAD+ <=> 1-Naphthaldehyde + NADH + H+ (R06917, EC 1.1.1.1). Catalysed by S-(hydroxymethyl)glutathione dehydrogenase / alcohol dehydrogenase: KFK14_20205; alcohol dehydrogenase, propanol-preferring: KFK14_20970.
* (2-Naphthyl)methanol => 2-Naphthaldehyde. (2-Naphthyl)methanol + NAD+ <=> 2-Naphthaldehyde + NADH + H+ (R06927, EC 1.1.1.1). Catalysed by S-(hydroxymethyl)glutathione dehydrogenase / alcohol dehydrogenase: KFK14_20205; alcohol dehydrogenase, propanol-preferring: KFK14_20970.

This pathway is Naphthalene degradation - Sphingobium phenoxybenzoativorans.
KEGG pathway spph00626
Class: Metabolism > Xenobiotics biodegradation and metabolism
